Protein glycosylation in Georgenia soli

Class: Protein modification. Proteins placed by automatic annotation (unreviewed entries).

Other members. Genes: ATJ97_1368 (A0A2A9EKY9)
